Organism: Maribacter spongiicola. Proteins placed by automatic annotation (unreviewed entries).

Sub-pathway: glycine from L-serine
Step 1 of 1: glycine hydroxymethyltransferase (EC 2.1.2.1). Genes: glyA (CLV90_2530, A0A4R7K3F6)
  (6R)-5,10-methylene-5,6,7,8-tetrahydrofolate + glycine + H2O = (6S)-5,6,7,8-tetrahydrofolate + L-serine [RHEA:15481]

Pathway: glycine biosynthesis (amino-acid biosynthesis) in Maribacter spongiicola.
